D-alanine biosynthesis in Dokdonia donghaensis DSW-1

Class: Amino-acid biosynthesis. Proteins placed by automatic annotation (unreviewed entries).

Sub-pathway: D-alanine from L-alanine
Step 1 of 1: alanine racemase (EC 5.1.1.1). Genes: NV36_09470 (A0A0A2GWX3)
  L-alanine = D-alanine [RHEA:20249]
